Pathway: Nitrogen metabolism - Marilutibacter maris
KEGG pathway lmb00910
Organism: Marilutibacter maris (Prokaryotes > Bacteria > other Gammaproteobacteria > Marilutibacter)
Projected from a reference pathway through KEGG orthologs, so not all of it need apply to this organism.
Class: Metabolism > Energy metabolism

The biological process of the nitrogen cycle is a complex interplay among different microorganisms catalyzing different reactions, where nitrogen is found in various oxidation states ranging from +5 in nitrate to -3 in ammonia. The core nitrogen cycle involves four reduction pathways and two oxidation pathways. Nitrogen fixation is the process of reducing atmospheric molecular nitrogen to ammonia, a biologically useful reduced form incorporated into amino acids and other vital compounds. The ability of fixing atmospheric nitrogen by the nitrogenase enzyme complex is present in restricted prokaryotes (diazotrophs). The other reduction pathways are assimilatory nitrate reduction and dissimilatory nitrate reduction both for conversion to ammonia, and denitrification. Denitrification is a respiration in which nitrate or nitrite is reduced as a terminal electron acceptor under low oxygen or anoxic conditions, producing gaseous nitrogen compounds (N2, NO and N2O) to the atmosphere. The two oxidation pathways are nitrification and anaerobic ammonium oxidation (anammox). Nitrification is the oxidation of ammonia (NH3) with oxygen into nitrite followed by the oxidation of nitrite into nitrate. The first step is performed by ammonia-oxidizing microorganisms (e.g., Nitrosomonas and Nitrosococcus) and the second step by nitrite-oxidizing microorganisms (e.g., Nitrobacter). Anammox is a biochemical process of oxidizing ammonium (NH4+) into dinitrogen gas (N2) using nitrite as an electron acceptor. It occurs in the anammoxosome, a membrane bound compartment inside the cytoplasm, of anammox bacteria (e.g., Planctomycetes).

Reactions
Nitrite => Nitric oxide. Nitric oxide + H2O + Ferricytochrome c <=> Nitrite + Ferrocytochrome c + H+ (R00783, EC 1.7.2.1). Catalysed by nitrite reductase (NO-forming): C9I47_0657.
Nitrite => Nitric oxide. Nitric oxide + H2O + Oxidized azurin <=> Nitrite + Reduced azurin + H+ (R00785, EC 1.7.2.1). Catalysed by nitrite reductase (NO-forming): C9I47_0657.
Nitric oxide => Nitrous oxide. 2 Nitric oxide + 2 Ferrocytochrome c + 2 H+ <=> Nitrous oxide + 2 Ferricytochrome c + H2O (R00294, EC 1.7.2.5). Catalysed by nitric oxide reductase subunit B: C9I47_0660.
Ammonia => L-Glutamine. ATP + L-Glutamate + Ammonia <=> ADP + Orthophosphate + L-Glutamine (R00253, EC 6.3.1.2). Catalysed by glutamine synthetase: C9I47_0153.
L-Glutamate <=> Ammonia. L-Glutamate + NAD+ + H2O <=> 2-Oxoglutarate + Ammonia + NADH + H+ (R00243, EC 1.4.1.2). Catalysed by glutamate dehydrogenase: C9I47_1486.
L-Glutamate <=> Ammonia. L-Glutamate + NADP+ + H2O <=> 2-Oxoglutarate + Ammonia + NADPH + H+ (R00248, EC 1.4.1.13). Catalysed by glutamate synthase (NADPH) large chain: C9I47_3178; glutamate synthase (NADPH) small chain: C9I47_3179.
L-Glutamine => L-Glutamate. 2 L-Glutamate + NADP+ <=> L-Glutamine + 2-Oxoglutarate + NADPH + H+ (R00114, EC 1.4.1.13). Catalysed by glutamate synthase (NADPH) large chain: C9I47_3178; glutamate synthase (NADPH) small chain: C9I47_3179.
CO2 => HCO3-. HCO3- + H+ <=> CO2 + H2O (R10092, EC 4.2.1.1). Catalysed by carbonic anhydrase: C9I47_1500.
2-Nitropropane => Nitrite. Ethylnitronate + Oxygen + Reduced FMN <=> Acetaldehyde + Nitrite + FMN + H2O (R00025, EC 1.13.12.16). Catalysed by nitronate monooxygenase: C9I47_0147.
